eumelanin biosynthesis

Organism: Quercus suber
Source: CorkoakCyc enzyme list, placed on PMN pathways by enzyme name (computationally predicted pathway/genome database)

Identifier: PWY-6498
Synonyms: melanochrome biosynthesis; melanogenesis
Pathway class: Other Biosynthesis
Evidence in the reference record: computational

Summary (from the reference record of this pathway):
Summary from MetaCyc:

Eumelanin is a common type of melanin pigment, which is found in hair and skin. There are two types of eumelanin, black and brown, which differ by their pattern of polymer bonds. A small amount of black eumelanin in the absence of other pigments causes grey hair, while a small amount of brown eumelanin in the absence of other pigments causes yellow (blond) color hair.

Spectroscopic studies of the biosynthesis of eumelanin showed that it takes place in three chromophoric phases. The first phase corresponds to the formation of the red pigment L-dopachrome (λmax 475 nm) (see L-dopa and L-dopachrome biosynthesis). The second phase corresponds to a purple intermediate, which was designated melanochrome, with a broad absorption maximum at 540 nm, and the third phase is characterized by a general absorption due to eumelanin.

The oxidation of L-dopachrome to melanochrome occurs spontaneously in vitro but has been shown to be under enzymatic control in vivo. L-dopachrome is converted into two compounds - a spontaneous decarboxylation to 5,6-dihydroxyindole, and an enzymatic tautomerization to 5,6-dihydroxyindole-2-carboxylate [PMID 4031539]. Both of these products are then oxidized to quinones, which are polymerized to form melanochrome and eventually eumelanin.

In vertebrates, the pathway involves the activities of three related proteins, all members of the tyrosinase gene family: tyrosinase (HS01248), tyrosinase-related protein 1 (G-11989) and tyrosinase-related protein 2 (G-11991).

The enzymatic activities of tyrosinase and tyrosinase-related protein 2 (L-dopachrome tautomerase) are well established. Tyrosinase is the initial, rate-limiting enzyme of melanogenesis, catalyzing the first two steps from L-tyrosine via L-dopa to dopaquinone, which goes through a series of spontaneous reactions yielding L-dopachrome (see L-dopa and L-dopachrome biosynthesis). Subsequently, the G-11991-encoded L-dopachrome tautomerase converts L-dopachrome into 5,6-dihydroxyindole-2-carboxylate (DHICA).

The role of the third family member, G-11989, is less clear. Despite its structural similarity to Tyr and Dct, the enzymatic function of Tyrp1 is controversial and might be species-specific [PMID 11775055]. A MONOMER-15620 (DHICA oxidase) activity has been demonstrated for the murine G-11989 protein [PMID 8027058, 7813420, 7855068], but in humans HS01248 and not TYRP1 performs this function [PMID 9758418, 11171088]. As Tyr and Tyrp1 are part of the ‘melanogenic complex’ and are known to form heterodimers, it is possible that the main function of human Tyrp1 is to stabilize tyrosinase [PMID 7787879, 9822646, 18042623].

The two products of L-dopachrome oxidation, indole-5,6-quinone and indole-5,6-quinone-2-carboxylate, polymerize to form a mixture of different dimers and trimers, known under the name melanochrome. The polymerization can be induced by the presence of certain metal ions such as Ni2+ or Zn2+, but could also be catalyzed enzymatically by tyrosinase or by peroxidases. Different routes were shown to result in the formation of different compounds. For example, studies using 5,6-dihydroxyindole as substrate found that the predominant product was the 2-2'-linked dimer 2-(5,6-dihydroxy-1H-indol-2-yl)-1H-indole-5,6-diol when metal ions were added, but the 2-4'-linked dimer 2-(5,6-dihydroxy-1H-indol-4-yl)-1H-indole-5,6-diol when tyrosinase was added. When peroxidase was added to the reaction, the 2-4'-linked dimer was still formed, but a third product, the 2-7'-linked dimer 2-(5,6-dihydroxy-1H-indol-7-yl)-1H-indole-5,6-diol was also present. Similarly, when indole-5,6-quinone-2-carboxylate was used as substrate, the predominant product was the 4-4'-linked dimer 4-(2-carboxylato-5,6-dihydroxy-1H-indol-4-yl)-5,6-dihydroxy-1H-indole-2-carboxylate when metal ions were added, but the 4-7'-linked dimer 7-(2-carboxylato-5,6-dihydroxy-1H-indol-4-yl)-5,6-dihydroxy-1H-indole-2-carboxylate when tyrosinase was added.

Defects in TYR result in various forms of albinism. Mutations in TYRP1 in mice result in brown fur, but mutations in the human gene result in a form of oculocutaneous albinism (OCA3).

Reaction steps:
1. L-dopachrome => 5,6-dihydroxyindole-2-carboxylate (EC 5.3.3.12; DOPACHROME-DELTA-ISOMERASE-RXN)
   enzyme: L-dopachrome tautomerase, encoded by LOC112012605, LOC112015170, LOC112015179
2. 5,6-dihydroxyindole-2-carboxylate + dioxygen + a reduced two electron carrier => indole-5,6-quinone-2-carboxylate + 2 H2O + an oxidized electron carrier (RXN-11406)
   no enzyme is linked to this step in the database
3. H+ + L-dopachrome => 5,6-dihydroxyindole + CO2 (RXN-11403; spontaneous)
4. 5,6-dihydroxyindole + dioxygen + a reduced two electron carrier => indole-5,6-quinone + 2 H2O + an oxidized electron carrier (RXN-11404)
   no enzyme is linked to this step in the database
5. indole-5,6-quinone + indole-5,6-quinone-2-carboxylate + 5,6-dihydroxyindole-2-carboxylate + 5,6-dihydroxyindole => melanochrome (RXN-11408)
   no enzyme is linked to this step in the database
   follows step 2
6. n melanochrome => eumelanin (RXN-11444)
   no enzyme is linked to this step in the database

Genes (3): LOC112012605, LOC112015170, LOC112015179
